# Non-homologous end-joining - Candida dubliniensis
KEGG pathway cdu03450
Organism: Candida dubliniensis (Eukaryotes > Fungi > Ascomycetes > Pichiomycetes)
Genes are placed on KEGG's reference pathway by orthology. The organism may not use every step.
Class: Genetic Information Processing > Replication and repair

## Genes
- CD36_11090: Yeast KU70 protein homologue, putative [K10884]
- CD36_28540: high affinity DNA-binding factor subunit, putative [K10885]
- CD36_24580: DNA cross-link repair protein, putative [K10887; EC 3.1.-.-]
- CaLIG4 (CD36_17800): dna ligase, putative [K10777; EC 6.5.1.1]
- CD36_81990: DNA repair protein Rad50 homologue, putative [K10866; EC 3.6.-.-]
- CD36_71170: manganese-dependent, structurally specific endonuclease/3'-5' exonuclease, putative [K10865]
- CD36_29920: structure-specific endonuclease, putative [K04799; EC 3.1.-.-]
